Lipoprotein biosynthesis (signal peptide cleavage) in Hymenobacter wooponensis

Class: Protein modification. Proteins placed by automatic annotation (unreviewed entries).

Other members. Genes: lspA (EU557_22120, A0A4Z0MEN3)
